Nitrate reduction (assimilation) in Bacillus mesophilum

Class: Nitrogen metabolism. Proteins placed by automatic annotation (unreviewed entries).

Other members. Genes: F7732_14920 (A0A7V7UUT3)
